N-acetylmuramate degradation in Hymenobacter aquaticus

Class: Amino-sugar metabolism. Proteins placed by automatic annotation (unreviewed entries).

Member: N-acetylmuramic acid 6-phosphate etherase (EC 4.2.1.126). Genes: murQ (E5K00_20185, A0A4Z0PRG7)
  N-acetyl-D-muramate 6-phosphate + H2O = N-acetyl-D-glucosamine 6-phosphate + (R)-lactate [RHEA:26410]
